A KEGG organism pathway
Organism: Pseudoalteromonas issachenkonii (Prokaryotes > Bacteria > other Gammaproteobacteria > Pseudoalteromonas)
Derived from the reference map by orthology, which does not show that the pathway is active here.
Only part of this genome's gene assignments is listed here.

Interactions and regulation (reference wiring, genes placed by orthology)
  Key: -> activation, -| inhibition, => induced expression, =| repressed expression, --- binding, -+- dissociation, ..> indirect effect, -/- lost interaction, ... state change.
  D-Glucose is linked to PI2015_1316 [crr] (relation type not given)
  PI2015_1316 [crr] is linked to D-Glucose 6-phosphate (relation type not given)
  Maltose/D-Glucose is linked to PI2015_1316 [crr] (relation type not given)
  PI2015_1316 [crr] is linked to Maltose 6'-phosphate/D-Glucose 6-phosphate (relation type not given)
  Arbutin/Salicin/Cellobiose is linked to PI2015_1316 [crr] (relation type not given)
  PI2015_1316 [crr] is linked to Arbutin 6-phosphate/Salicin 6-phosphate/6-Phospho-beta-D-glucosyl-(1,4)-D-glucose (relation type not given)
  Nitrogen is linked to PI2015_0411 [ptsN] (relation type not given)
  alpha,alpha-Trehalose is linked to PI2015_1316 [crr] (relation type not given)
  PI2015_1316 [crr] is linked to alpha,alpha'-Trehalose 6-phosphate (relation type not given)
  N-Acetylmuramate is linked to PI2015_1316 [crr] (relation type not given)
  PI2015_1316 [crr] is linked to N-Acetylmuramic acid 6-phosphate (relation type not given)

Genes
  PI2015_1316: PTS system protein [K02777; EC 2.7.1.-]
  PI2015_0411: PTS enzyme IIA [K02806; EC 2.7.1.-]

Name of this pathway: Phosphotransferase system (PTS) - Pseudoalteromonas issachenkonii
KEGG pathway pia02060
Class: Environmental Information Processing > Membrane transport
